Glycogen biosynthesis in Vicugna pacos

Class: Glycan biosynthesis. Proteins placed by automatic annotation (unreviewed entries).

Member: glycogen(starch) synthase (EC 2.4.1.11). Genes: GYS2 (A0A6I9I2B2), GYS1 (A0A6I9ICU7)
  [(1->4)-alpha-D-glucosyl](n) + UDP-alpha-D-glucose = [(1->4)-alpha-D-glucosyl](n+1) + UDP + H(+) [RHEA:18549]
Member: UTP--glucose-1-phosphate uridylyltransferase (EC 2.7.7.9). Genes: UGP2 (A0A6I9I192)
  alpha-D-glucose 1-phosphate + UTP + H(+) = UDP-alpha-D-glucose + diphosphate [RHEA:19889]
